Organism: Rehaibacterium terrae. Proteins placed by automatic annotation (unreviewed entries).

Member: dTDP-4-dehydrorhamnose 3,5-epimerase (EC 5.1.3.13). Genes: HNQ58_001873 (A0A7W8DEV5)
  dTDP-4-dehydro-6-deoxy-alpha-D-glucose = dTDP-4-dehydro-beta-L-rhamnose [RHEA:16969]
Member: dTDP-4-dehydrorhamnose reductase (EC 1.1.1.133). Genes: HNQ58_001872 (A0A7W8DEV3)
  dTDP-beta-L-rhamnose + NADP(+) = dTDP-4-dehydro-beta-L-rhamnose + NADPH + H(+) [RHEA:21796]

Pathway: dTDP-L-rhamnose biosynthesis (carbohydrate biosynthesis) in Rehaibacterium terrae.
